A KEGG organism pathway
Organism: Aeromonas jandaei (Prokaryotes > Bacteria > other Gammaproteobacteria > Aeromonas)
Genes are placed on KEGG's reference pathway by orthology. The organism may not use every step.

Reactions
Propenoyl-CoA <=> 3-Hydroxypropionyl-CoA. 3-Hydroxypropionyl-CoA <=> Propenoyl-CoA + H2O (R03045, EC 4.2.1.17). Catalysed by 3-hydroxyacyl-CoA dehydrogenase / enoyl-CoA hydratase / 3-hydroxybutyryl-CoA epimerase: fadJ (I6H43_20910); 3-hydroxyacyl-CoA dehydrogenase / enoyl-CoA hydratase / 3-hydroxybutyryl-CoA epimerase / enoyl-CoA isomerase: fadB (I6H43_10195).
3-Oxopropanoate => Acetyl-CoA. 3-Oxopropanoate + CoA + NAD+ <=> Acetyl-CoA + CO2 + NADH + H+ (R00705, EC 1.2.1.18, 1.2.1.27). Catalysed by malonate-semialdehyde dehydrogenase (acetylating) / methylmalonate-semialdehyde dehydrogenase: I6H43_09855.
3-Oxopropanoate => Acetyl-CoA. 3-Oxopropanoate + CoA + NADP+ <=> Acetyl-CoA + CO2 + NADPH + H+ (R00706, EC 1.2.1.18). Catalysed by malonate-semialdehyde dehydrogenase (acetylating) / methylmalonate-semialdehyde dehydrogenase: I6H43_09855.
3-Oxopropanoate <=> beta-Alanine. L-Alanine + 3-Oxopropanoate <=> Pyruvate + beta-Alanine (R00907, EC 2.6.1.18). Catalysed by beta-alanine--pyruvate transaminase: I6H43_09860.
beta-Alanine <=> 3-Oxopropanoate. beta-Alanine + 2-Oxoglutarate <=> 3-Oxopropanoate + L-Glutamate (R00908, EC 2.6.1.19). Catalysed by 4-aminobutyrate aminotransferase / (S)-3-amino-2-methylpropionate transaminase / 5-aminovalerate transaminase: gabT (I6H43_04205).
beta-Alanine => Pantothenate. ATP + (R)-Pantoate + beta-Alanine <=> AMP + Diphosphate + Pantothenate (R02473, EC 6.3.2.1). Catalysed by pantoate--beta-alanine ligase: panC (I6H43_14355).
L-Aspartate => beta-Alanine. L-Aspartate <=> beta-Alanine + CO2 (R00489, EC 4.1.1.15). Catalysed by glutamate decarboxylase: I6H43_15020.
5,6-Dihydrouracil <=> 3-Ureidopropionate. 5,6-Dihydrouracil + H2O <=> 3-Ureidopropionate (R02269, EC 3.5.2.2). Catalysed by dihydropyrimidinase: hydA (I6H43_21060).
Spermidine => 1,3-Diaminopropane + 4-Aminobutyraldehyde. Spermidine + Oxygen + H2O <=> 1,3-Diaminopropane + 4-Aminobutyraldehyde + Hydrogen peroxide (R01914, EC 1.5.99.6). Catalysed by spermidine dehydrogenase: I6H43_18500.
4-Aminobutyraldehyde => 4-Aminobutanoate. 4-Aminobutyraldehyde + NAD+ + H2O <=> 4-Aminobutanoate + NADH + H+ (R02549, EC 1.2.1.19). Catalysed by aminobutyraldehyde dehydrogenase: I6H43_16325.

Compounds on the reference map, across all species
Acetyl-CoA; L-Aspartate; Malonyl-CoA; beta-Alanine; Propanoyl-CoA; Uracil; L-Histidine; 3-Oxopropanoate; Spermidine; 4-Aminobutanoate; Malonate; Carnosine; 5,6-Dihydrouracil; 4-Aminobutyraldehyde; Spermine; Propynoate; Pantothenate; Propenoyl-CoA; 1,3-Diaminopropane; 3-Hydroxypropanoate; N-Acetyl-beta-alanine; beta-Alanyl-N(pi)-methyl-L-histidine; beta-Alanyl-CoA; 3-Ureidopropionate; D-4'-Phosphopantothenate; Quinolinate; beta-Alanyl-L-arginine; beta-Alanyl-L-lysine; 3-Aminopropanal; 3-Hydroxypropionyl-CoA; beta-Nitropropanoate; 3-Aminopropiononitrile

This pathway is beta-Alanine metabolism - Aeromonas jandaei.
KEGG pathway ajd00410
Class: Metabolism > Metabolism of other amino acids

Related pathways
Fatty acid biosynthesis; Pyrimidine metabolism; Alanine, aspartate and glutamate metabolism; Arginine and proline metabolism; Cyanoamino acid metabolism; Propanoate metabolism; Pantothenate and CoA biosynthesis
